MapMan bin: DNA damage response > homologous recombination repair (HR) > Smc5-Smc6 complex > NSE1-NSE3-NSE4 subcomplex > ubiquitin ligase component NSE1
Species: Utricularia gibba
Database: MapMan bin assignment (PLAZA 5.0)
Identifier: 14.3.6.2.2
Parent bin: DNA damage response > homologous recombination repair (HR) > Smc5-Smc6 complex > NSE1-NSE3-NSE4 subcomplex

Genes assigned to this bin (1):
- unitig_60.g25792
